(R)-pantothenate biosynthesis in Aminipila terrae

Class: Cofactor biosynthesis. Proteins placed by automatic annotation (unreviewed entries).

Sub-pathway: (R)-pantoate from 3-methyl-2-oxobutanoate
Step 1 of 2: 3-methyl-2-oxobutanoate hydroxymethyltransferase (EC 2.1.2.11). Genes: panB (Ami3637_03765, A0A6P1MGA2)
  (6R)-5,10-methylene-5,6,7,8-tetrahydrofolate + 3-methyl-2-oxobutanoate + H2O = 2-dehydropantoate + (6S)-5,6,7,8-tetrahydrofolate [RHEA:11824]

Sub-pathway: beta-alanine from L-aspartate
Step 1 of 1: aspartate 1-decarboxylase (EC 4.1.1.11). Genes: panD (Ami3637_10315, A0A6P1MHT9)
  L-aspartate + H(+) = beta-alanine + CO2 [RHEA:19497]

Sub-pathway: (R)-pantothenate from (R)-pantoate and beta-alanine
Step 1 of 1: pantoate--beta-alanine ligase (AMP-forming) (EC 6.3.2.1). Genes: panC (Ami3637_10195, A0A6P1MDK3)
  (R)-pantoate + beta-alanine + ATP = (R)-pantothenate + AMP + diphosphate + H(+) [RHEA:10912]
